# Fatty acid biosynthesis - Sphaerotilus microaerophilus
KEGG pathway smio00061
Organism: Sphaerotilus microaerophilus (Prokaryotes > Bacteria > Betaproteobacteria > Sphaerotilus)
Genes are placed on KEGG's reference pathway by orthology. The organism may not use every step.
Class: Metabolism > Lipid metabolism

Fatty acid biosynthesis, elongation (module M00083, complete in this genome)
1. Acetyl-[acyl-carrier protein] + Malonyl-[acyl-carrier protein] => Acetoacetyl-[acp]. Acetyl-[acyl-carrier protein] + Malonyl-[acyl-carrier protein] <=> Acetoacetyl-[acp] + CO2 + Acyl-carrier protein (R04355, EC 2.3.1.179, 2.3.1.41). Catalysed by 3-oxoacyl-[acyl-carrier-protein] synthase I: CATMQ487_18210, CATMQ487_44280, fabF_2 (CATMQ487_44410); 3-oxoacyl-[acyl-carrier-protein] synthase II: fabF_1 (CATMQ487_12900), CATMQ487_44180.
2. Acetoacetyl-[acp] <=> (3R)-3-Hydroxybutanoyl-[acyl-carrier protein]. (3R)-3-Hydroxybutanoyl-[acyl-carrier protein] + NADP+ <=> Acetoacetyl-[acp] + NADPH + H+ (R04533, EC 1.1.1.100). Catalysed by 3-oxoacyl-[acyl-carrier protein] reductase: fabG_1 (CATMQ487_12920), CATMQ487_34560, CATMQ487_40840, CATMQ487_41320, fabG_4 (CATMQ487_44380), CATMQ487_51960.
3. (3R)-3-Hydroxybutanoyl-[acyl-carrier protein] <=> But-2-enoyl-[acyl-carrier protein]. (3R)-3-Hydroxybutanoyl-[acyl-carrier protein] <=> But-2-enoyl-[acyl-carrier protein] + H2O (R04428, EC 4.2.1.59). Catalysed by 3-hydroxyacyl-[acyl-carrier-protein] dehydratase: fabZ (CATMQ487_36640).
4. But-2-enoyl-[acyl-carrier protein] <=> Butyryl-[acp]. Butyryl-[acp] + NAD+ <=> But-2-enoyl-[acyl-carrier protein] + NADH + H+ (R04429, EC 1.3.1.9). Catalysed by enoyl-[acyl-carrier protein] reductase I: CATMQ487_26890, fabI (CATMQ487_29230). Alternatively: Butyryl-[acp] + NADP+ <=> But-2-enoyl-[acyl-carrier protein] + NADPH + H+ (R04430, EC 1.3.1.10). Catalysed by enoyl-[acyl-carrier protein] reductase I: CATMQ487_26890, fabI.
5. Butyryl-[acp] + Malonyl-[acyl-carrier protein] => 3-Oxohexanoyl-[acp]. Butyryl-[acp] + Malonyl-[acyl-carrier protein] <=> 3-Oxohexanoyl-[acp] + CO2 + Acyl-carrier protein (R04952, EC 2.3.1.179, 2.3.1.41). Catalysed by 3-oxoacyl-[acyl-carrier-protein] synthase I: CATMQ487_18210, CATMQ487_44280, fabF_2; 3-oxoacyl-[acyl-carrier-protein] synthase II: fabF_1, CATMQ487_44180.
6. 3-Oxohexanoyl-[acp] <=> (3R)-3-Hydroxyhexanoyl-[acyl-carrier protein]. (3R)-3-Hydroxyhexanoyl-[acyl-carrier protein] + NADP+ <=> 3-Oxohexanoyl-[acp] + NADPH + H+ (R04953, EC 1.1.1.100). Catalysed by 3-oxoacyl-[acyl-carrier protein] reductase: fabG_1, CATMQ487_34560, CATMQ487_40840, CATMQ487_41320, fabG_4, CATMQ487_51960.
7. (3R)-3-Hydroxyhexanoyl-[acyl-carrier protein] <=> trans-Hex-2-enoyl-[acp]. (3R)-3-Hydroxyhexanoyl-[acyl-carrier protein] <=> trans-Hex-2-enoyl-[acp] + H2O (R04954, EC 4.2.1.59). Catalysed by 3-hydroxyacyl-[acyl-carrier-protein] dehydratase: fabZ.
8. trans-Hex-2-enoyl-[acp] <=> Hexanoyl-[acp]. Hexanoyl-[acp] + NAD+ <=> trans-Hex-2-enoyl-[acp] + NADH + H+ (R04955, EC 1.3.1.9). Catalysed by enoyl-[acyl-carrier protein] reductase I: CATMQ487_26890, fabI. Alternatively: Hexanoyl-[acp] + NADP+ <=> trans-Hex-2-enoyl-[acp] + NADPH + H+ (R04956, EC 1.3.1.10). Catalysed by enoyl-[acyl-carrier protein] reductase I: CATMQ487_26890, fabI.
9. Hexanoyl-[acp] + Malonyl-[acyl-carrier protein] => 3-Oxooctanoyl-[acp]. Hexanoyl-[acp] + Malonyl-[acyl-carrier protein] <=> 3-Oxooctanoyl-[acp] + CO2 + Acyl-carrier protein (R04957, EC 2.3.1.179, 2.3.1.41). Catalysed by 3-oxoacyl-[acyl-carrier-protein] synthase I: CATMQ487_18210, CATMQ487_44280, fabF_2; 3-oxoacyl-[acyl-carrier-protein] synthase II: fabF_1, CATMQ487_44180.
10. 3-Oxooctanoyl-[acp] <=> (3R)-3-Hydroxyoctanoyl-[acyl-carrier protein]. (3R)-3-Hydroxyoctanoyl-[acyl-carrier protein] + NADP+ <=> 3-Oxooctanoyl-[acp] + NADPH + H+ (R04536, EC 1.1.1.100). Catalysed by 3-oxoacyl-[acyl-carrier protein] reductase: fabG_1, CATMQ487_34560, CATMQ487_40840, CATMQ487_41320, fabG_4, CATMQ487_51960.
11. (3R)-3-Hydroxyoctanoyl-[acyl-carrier protein] <=> trans-Oct-2-enoyl-[acp]. (3R)-3-Hydroxyoctanoyl-[acyl-carrier protein] <=> trans-Oct-2-enoyl-[acp] + H2O (R04537, EC 4.2.1.59). Catalysed by 3-hydroxyacyl-[acyl-carrier-protein] dehydratase: fabZ.
12. trans-Oct-2-enoyl-[acp] <=> Octanoyl-[acp]. Octanoyl-[acp] + NAD+ <=> trans-Oct-2-enoyl-[acp] + NADH + H+ (R04958, EC 1.3.1.9). Catalysed by enoyl-[acyl-carrier protein] reductase I: CATMQ487_26890, fabI. Alternatively: Octanoyl-[acp] + NADP+ <=> trans-Oct-2-enoyl-[acp] + NADPH + H+ (R04959, EC 1.3.1.10). Catalysed by enoyl-[acyl-carrier protein] reductase I: CATMQ487_26890, fabI.
13. Octanoyl-[acp] + Malonyl-[acyl-carrier protein] => 3-Oxodecanoyl-[acp]. Octanoyl-[acp] + Malonyl-[acyl-carrier protein] <=> 3-Oxodecanoyl-[acp] + CO2 + Acyl-carrier protein (R04960, EC 2.3.1.179, 2.3.1.41). Catalysed by 3-oxoacyl-[acyl-carrier-protein] synthase I: CATMQ487_18210, CATMQ487_44280, fabF_2; 3-oxoacyl-[acyl-carrier-protein] synthase II: fabF_1, CATMQ487_44180.
14. 3-Oxodecanoyl-[acp] <=> (3R)-3-Hydroxydecanoyl-[acyl-carrier protein]. (3R)-3-Hydroxydecanoyl-[acyl-carrier protein] + NADP+ <=> 3-Oxodecanoyl-[acp] + NADPH (R04534, EC 1.1.1.100). Catalysed by 3-oxoacyl-[acyl-carrier protein] reductase: fabG_1, CATMQ487_34560, CATMQ487_40840, CATMQ487_41320, fabG_4, CATMQ487_51960.
15. (3R)-3-Hydroxydecanoyl-[acyl-carrier protein] <=> trans-Dec-2-enoyl-[acp]. (3R)-3-Hydroxydecanoyl-[acyl-carrier protein] <=> trans-Dec-2-enoyl-[acp] + H2O (R04535, EC 4.2.1.59). Catalysed by 3-hydroxyacyl-[acyl-carrier-protein] dehydratase: fabZ.
16. trans-Dec-2-enoyl-[acp] <=> Decanoyl-[acp]. Decanoyl-[acp] + NAD+ <=> trans-Dec-2-enoyl-[acp] + NADH + H+ (R04961, EC 1.3.1.9). Catalysed by enoyl-[acyl-carrier protein] reductase I: CATMQ487_26890, fabI. Alternatively: Decanoyl-[acp] + NADP+ <=> trans-Dec-2-enoyl-[acp] + NADPH + H+ (R04962, EC 1.3.1.10). Catalysed by enoyl-[acyl-carrier protein] reductase I: CATMQ487_26890, fabI.
17. Decanoyl-[acp] + Malonyl-[acyl-carrier protein] => 3-Oxododecanoyl-[acp]. Decanoyl-[acp] + Malonyl-[acyl-carrier protein] <=> 3-Oxododecanoyl-[acp] + CO2 + Acyl-carrier protein (R04963, EC 2.3.1.179, 2.3.1.41). Catalysed by 3-oxoacyl-[acyl-carrier-protein] synthase I: CATMQ487_18210, CATMQ487_44280, fabF_2; 3-oxoacyl-[acyl-carrier-protein] synthase II: fabF_1, CATMQ487_44180.
18. 3-Oxododecanoyl-[acp] <=> (3R)-3-Hydroxydodecanoyl-[acyl-carrier protein]. (3R)-3-Hydroxydodecanoyl-[acyl-carrier protein] + NADP+ <=> 3-Oxododecanoyl-[acp] + NADPH + H+ (R04964, EC 1.1.1.100). Catalysed by 3-oxoacyl-[acyl-carrier protein] reductase: fabG_1, CATMQ487_34560, CATMQ487_40840, CATMQ487_41320, fabG_4, CATMQ487_51960.
19. (3R)-3-Hydroxydodecanoyl-[acyl-carrier protein] <=> trans-Dodec-2-enoyl-[acp]. (3R)-3-Hydroxydodecanoyl-[acyl-carrier protein] <=> trans-Dodec-2-enoyl-[acp] + H2O (R04965, EC 4.2.1.59). Catalysed by 3-hydroxyacyl-[acyl-carrier-protein] dehydratase: fabZ.
20. trans-Dodec-2-enoyl-[acp] <=> Dodecanoyl-[acyl-carrier protein]. Dodecanoyl-[acyl-carrier protein] + NAD+ <=> trans-Dodec-2-enoyl-[acp] + NADH + H+ (R04724, EC 1.3.1.9). Catalysed by enoyl-[acyl-carrier protein] reductase I: CATMQ487_26890, fabI. Alternatively: Dodecanoyl-[acyl-carrier protein] + NADP+ <=> trans-Dodec-2-enoyl-[acp] + NADPH + H+ (R04725, EC 1.3.1.10). Catalysed by enoyl-[acyl-carrier protein] reductase I: CATMQ487_26890, fabI.
21. Dodecanoyl-[acyl-carrier protein] + Malonyl-[acyl-carrier protein] => 3-Oxotetradecanoyl-[acp]. Dodecanoyl-[acyl-carrier protein] + Malonyl-[acyl-carrier protein] <=> 3-Oxotetradecanoyl-[acp] + CO2 + Acyl-carrier protein (R04726, EC 2.3.1.179, 2.3.1.41). Catalysed by 3-oxoacyl-[acyl-carrier-protein] synthase I: CATMQ487_18210, CATMQ487_44280, fabF_2; 3-oxoacyl-[acyl-carrier-protein] synthase II: fabF_1, CATMQ487_44180.
22. 3-Oxotetradecanoyl-[acp] <=> (3R)-3-Hydroxytetradecanoyl-[acyl-carrier protein]. (3R)-3-Hydroxytetradecanoyl-[acyl-carrier protein] + NADP+ <=> 3-Oxotetradecanoyl-[acp] + NADPH + H+ (R04566, EC 1.1.1.100). Catalysed by 3-oxoacyl-[acyl-carrier protein] reductase: fabG_1, CATMQ487_34560, CATMQ487_40840, CATMQ487_41320, fabG_4, CATMQ487_51960.
23. (3R)-3-Hydroxytetradecanoyl-[acyl-carrier protein] <=> trans-Tetradec-2-enoyl-[acp]. (3R)-3-Hydroxytetradecanoyl-[acyl-carrier protein] <=> trans-Tetradec-2-enoyl-[acp] + H2O (R04568, EC 4.2.1.59). Catalysed by 3-hydroxyacyl-[acyl-carrier-protein] dehydratase: fabZ.
24. trans-Tetradec-2-enoyl-[acp] <=> Tetradecanoyl-[acp]. Tetradecanoyl-[acp] + NAD+ <=> trans-Tetradec-2-enoyl-[acp] + NADH + H+ (R04966, EC 1.3.1.9). Catalysed by enoyl-[acyl-carrier protein] reductase I: CATMQ487_26890, fabI. Alternatively: Tetradecanoyl-[acp] + NADP+ <=> trans-Tetradec-2-enoyl-[acp] + NADPH + H+ (R04967, EC 1.3.1.10). Catalysed by enoyl-[acyl-carrier protein] reductase I: CATMQ487_26890, fabI.
25. Tetradecanoyl-[acp] + Malonyl-[acyl-carrier protein] => 3-Oxohexadecanoyl-[acp]. Tetradecanoyl-[acp] + Malonyl-[acyl-carrier protein] <=> 3-Oxohexadecanoyl-[acp] + CO2 + Acyl-carrier protein (R04968, EC 2.3.1.179, 2.3.1.41). Catalysed by 3-oxoacyl-[acyl-carrier-protein] synthase I: CATMQ487_18210, CATMQ487_44280, fabF_2; 3-oxoacyl-[acyl-carrier-protein] synthase II: fabF_1, CATMQ487_44180.
26. 3-Oxohexadecanoyl-[acp] <=> (3R)-3-Hydroxypalmitoyl-[acyl-carrier protein]. (3R)-3-Hydroxypalmitoyl-[acyl-carrier protein] + NADP+ <=> 3-Oxohexadecanoyl-[acp] + NADPH + H+ (R04543, EC 1.1.1.100). Catalysed by 3-oxoacyl-[acyl-carrier protein] reductase: fabG_1, CATMQ487_34560, CATMQ487_40840, CATMQ487_41320, fabG_4, CATMQ487_51960.
27. (3R)-3-Hydroxypalmitoyl-[acyl-carrier protein] <=> trans-Hexadec-2-enoyl-[acp]. (3R)-3-Hydroxypalmitoyl-[acyl-carrier protein] <=> trans-Hexadec-2-enoyl-[acp] + H2O (R04544, EC 4.2.1.59). Catalysed by 3-hydroxyacyl-[acyl-carrier-protein] dehydratase: fabZ.
28. trans-Hexadec-2-enoyl-[acp] <=> Hexadecanoyl-[acp]. Hexadecanoyl-[acp] + NAD+ <=> trans-Hexadec-2-enoyl-[acp] + NADH + H+ (R04969, EC 1.3.1.9). Catalysed by enoyl-[acyl-carrier protein] reductase I: CATMQ487_26890, fabI. Alternatively: Hexadecanoyl-[acp] + NADP+ <=> trans-Hexadec-2-enoyl-[acp] + NADPH + H+ (R04970, EC 1.3.1.10). Catalysed by enoyl-[acyl-carrier protein] reductase I: CATMQ487_26890, fabI.

Fatty acid biosynthesis, initiation (module M00082, complete in this genome)
1. Acetyl-CoA <=> Malonyl-CoA. ATP + Acetyl-CoA + HCO3- <=> ADP + Orthophosphate + Malonyl-CoA (R00742, EC 6.4.1.2). Catalysed by acetyl-CoA carboxylase, biotin carboxylase subunit: fabG_5 (CATMQ487_52050); acetyl-CoA carboxylase carboxyl transferase subunit alpha: accA (CATMQ487_21740); acetyl-CoA carboxylase carboxyl transferase subunit beta: accD (CATMQ487_21860); acetyl-CoA carboxylase biotin carboxyl carrier protein: fabE (CATMQ487_52040).
2. Malonyl-CoA => Malonyl-[acyl-carrier protein]. Malonyl-CoA + Acyl-carrier protein <=> CoA + Malonyl-[acyl-carrier protein] (R01626, EC 2.3.1.39). Catalysed by [acyl-carrier-protein] S-malonyltransferase: fabD (CATMQ487_12930), mdcH (CATMQ487_29750).
3. From the substrate of step 1: Acetyl-CoA => Acetyl-[acyl-carrier protein]. Reaction R01624. No gene is listed for this step.
4. Acetyl-[acyl-carrier protein] + Malonyl-[acyl-carrier protein] => Acetoacetyl-[acp]. Reaction R04355 (CATMQ487_18210, CATMQ487_44280, fabF_2, fabF_1, CATMQ487_44180), as in step 1 of module M00083.
Alternative to steps 3-4: Acetyl-CoA + Malonyl-[acyl-carrier protein] => Acetoacetyl-[acp]. Acetyl-CoA + Malonyl-[acyl-carrier protein] <=> Acetoacetyl-[acp] + CoA + CO2 (R10707, EC 2.3.1.180). Catalysed by 3-oxoacyl-[acyl-carrier-protein] synthase III: fabH (CATMQ487_12940), darB (CATMQ487_44220).

Further reactions
Hexadecanoic acid => Palmitoyl-CoA. ATP + Hexadecanoic acid + CoA <=> AMP + Palmitoyl-CoA + Diphosphate (R01280, EC 6.2.1.3). Catalysed by long-chain-fatty-acid---CoA ligase: fadD_1 (CATMQ487_03200), fadD_2 (CATMQ487_07150), CATMQ487_13510, CATMQ487_23220, CATMQ487_42880, CATMQ487_42940.
Acyl-[acyl-carrier protein] + Malonyl-[acyl-carrier protein] => 3-Oxoacyl-[acyl-carrier protein]. Acyl-[acyl-carrier protein] + Malonyl-[acyl-carrier protein] <=> 3-Oxoacyl-[acyl-carrier protein] + CO2 + Acyl-carrier protein (R02768, EC 2.3.1.179, 2.3.1.41). Catalysed by 3-oxoacyl-[acyl-carrier-protein] synthase I: CATMQ487_18210, CATMQ487_44280, fabF_2; 3-oxoacyl-[acyl-carrier-protein] synthase II: fabF_1, CATMQ487_44180.
3-Oxoacyl-[acyl-carrier protein] <=> (3R)-3-Hydroxyacyl-[acyl-carrier protein]. (3R)-3-Hydroxyacyl-[acyl-carrier protein] + NADP+ <=> 3-Oxoacyl-[acyl-carrier protein] + NADPH + H+ (R02767, EC 1.1.1.100). Catalysed by 3-oxoacyl-[acyl-carrier protein] reductase: fabG_1, CATMQ487_34560, CATMQ487_40840, CATMQ487_41320, fabG_4, CATMQ487_51960.
(3R)-3-Hydroxyacyl-[acyl-carrier protein] <=> trans-2,3-Dehydroacyl-[acyl-carrier protein]. (3R)-3-Hydroxyacyl-[acyl-carrier protein] <=> trans-2,3-Dehydroacyl-[acyl-carrier protein] + H2O (R10208, EC 4.2.1.59). Catalysed by 3-hydroxyacyl-[acyl-carrier-protein] dehydratase: fabZ.
trans-2,3-Dehydroacyl-[acyl-carrier protein] <=> Acyl-[acyl-carrier protein]. Acyl-[acyl-carrier protein] + NAD+ <=> trans-2,3-Dehydroacyl-[acyl-carrier protein] + NADH + H+ (R01403, EC 1.3.1.9). Catalysed by enoyl-[acyl-carrier protein] reductase I: CATMQ487_26890, fabI.
trans-2,3-Dehydroacyl-[acyl-carrier protein] <=> Acyl-[acyl-carrier protein]. Acyl-[acyl-carrier protein] + NADP+ <=> trans-2,3-Dehydroacyl-[acyl-carrier protein] + NADPH + H+ (R01404, EC 1.3.1.10). Catalysed by enoyl-[acyl-carrier protein] reductase I: CATMQ487_26890, fabI.
Hexadecanoyl-[acp] + Malonyl-[acyl-carrier protein] => 3-Oxostearoyl-[acp]. Hexadecanoyl-[acp] + Malonyl-[acyl-carrier protein] <=> 3-Oxostearoyl-[acp] + Acyl-carrier protein + CO2 (R07762, EC 2.3.1.179, 2.3.1.41). Catalysed by 3-oxoacyl-[acyl-carrier-protein] synthase I: CATMQ487_18210, CATMQ487_44280, fabF_2; 3-oxoacyl-[acyl-carrier-protein] synthase II: fabF_1, CATMQ487_44180.
3-Oxostearoyl-[acp] <=> (3R)-3-Hydroxyoctadecanoyl-[acyl-carrier protein]. 3-Oxostearoyl-[acp] + NADPH + H+ <=> (3R)-3-Hydroxyoctadecanoyl-[acyl-carrier protein] + NADP+ (R07763, EC 1.1.1.100). Catalysed by 3-oxoacyl-[acyl-carrier protein] reductase: fabG_1, CATMQ487_34560, CATMQ487_40840, CATMQ487_41320, fabG_4, CATMQ487_51960.
(3R)-3-Hydroxyoctadecanoyl-[acyl-carrier protein] <=> (2E)-Octadecenoyl-[acp]. (3R)-3-Hydroxyoctadecanoyl-[acyl-carrier protein] <=> (2E)-Octadecenoyl-[acp] + H2O (R07764, EC 2.3.1.-, 4.2.1.-). Catalysed by 3-hydroxyacyl-[acyl-carrier-protein] dehydratase: fabZ.
(2E)-Octadecenoyl-[acp] <=> Octadecanoyl-[acyl-carrier protein]. (2E)-Octadecenoyl-[acp] + NADH + H+ <=> Octadecanoyl-[acyl-carrier protein] + NAD+ (R07765, EC 1.3.1.9). Catalysed by enoyl-[acyl-carrier protein] reductase I: CATMQ487_26890, fabI.
Long-chain fatty acid => Long-chain acyl-CoA. ATP + Long-chain fatty acid + CoA <=> AMP + Diphosphate + Long-chain acyl-CoA (R00390, EC 6.2.1.3). Catalysed by long-chain-fatty-acid---CoA ligase: fadD_1, fadD_2, CATMQ487_13510, CATMQ487_23220, CATMQ487_42880, CATMQ487_42940.

Other genes on the map
CATMQ487_08220: hypothetical protein [K02078]
acpP (CATMQ487_12910): (GenBank) acyl carrier protein [K02078]
CATMQ487_44270: hypothetical protein [K02078]
acpC (CATMQ487_44500): (GenBank) acyl carrier protein [K02078]
fabG_2 (CATMQ487_32040): (GenBank) 3-oxoacyl-ACP reductase [K28220; EC 1.1.-.-]

Modules complete in this genome
beta-Oxidation, acyl-CoA synthesis (M00086)
Fatty acid biosynthesis, initiation (M00082)
Fatty acid biosynthesis, elongation (M00083)
